# Bacterial chemotaxis - Pandoraea pulmonicola
KEGG pathway ppul02030
Organism: Pandoraea pulmonicola (Prokaryotes > Bacteria > Betaproteobacteria > Pandoraea)
Derived from the reference map by orthology, which does not show that the pathway is active here.
Class: Cellular Processes > Cell motility

## Interactions and regulation (reference wiring, genes placed by orthology)
  RO07_08125 [cheA]/RO07_14110 [cheA] activates RO07_08085 [cheY]/RO07_08130 [cheY]/RO07_14130 [cheY] and RO07_08090 [cheB] by phosphorylation.
  RO07_08090 [cheB] activates and inhibits RO07_14495 [mcp] group (RO07_14495 [mcp], RO07_08715 [mcp], RO07_19045 [mcp], RO07_04990 [mcp], RO07_23135 [tsr], RO07_21530 [tsr], RO07_22190 [tsr], RO07_08110 [tsr]) and RO07_08115 [aer] by demethylation.
  RO07_08115 [aer] activates the complex of RO07_08120 [cheW] + RO07_08125 [cheA]/RO07_14110 [cheA].
  RO07_14495 [mcp] group activates the complex of RO07_08120 [cheW] + RO07_08125 [cheA]/RO07_14110 [cheA].
  RO07_08085 [cheY]/RO07_08130 [cheY]/RO07_14130 [cheY] acts indirectly on the complex of RO07_07955 [fliN]/RO07_13290 [fliN]/RO07_14420 [fliN] + RO07_07950 [fliM]/RO07_14425 [fliM]/RO07_13295 [fliM] + RO07_07920 [fliG]/RO07_13310 [fliG]/RO07_14265 [fliG].
  The complex of RO07_07955 [fliN]/RO07_13290 [fliN]/RO07_14420 [fliN] + RO07_07950 [fliM]/RO07_14425 [fliM]/RO07_13295 [fliM] + RO07_07920 [fliG]/RO07_13310 [fliG]/RO07_14265 [fliG] acts indirectly on the complex of RO07_08140 [motA]/RO07_13250 [motA]/RO07_14310 [motA] + motB/RO07_13255 [motB]/RO07_14315 [motB].
  RO07_08095 [cheD] activates RO07_14495 [mcp] group and RO07_08115 [aer].
  RO07_08100 [cheR] activates and inhibits RO07_14495 [mcp] group and RO07_08115 [aer] by methylation.
  RO07_08080 [cheZ] inhibits RO07_08085 [cheY]/RO07_08130 [cheY]/RO07_14130 [cheY] by dephosphorylation.
  RO07_07955 [fliN]/RO07_13290 [fliN]/RO07_14420 [fliN] inhibits RO07_08085 [cheY]/RO07_08130 [cheY]/RO07_14130 [cheY] by dephosphorylation.
  Dipeptide activates RO07_09725 [dppA]/RO07_24350 [dppA].
  Serine activates RO07_23135 [tsr] group (RO07_23135 [tsr], RO07_21530 [tsr], RO07_22190 [tsr], RO07_08110 [tsr]).
  RO07_23135 [tsr] group activates the complex of RO07_08120 [cheW] + RO07_08125 [cheA]/RO07_14110 [cheA].

## Genes
  RO07_14495: chemotaxis protein [K03406]
  RO07_08715: chemotaxis protein [K03406]
  RO07_19045: chemotaxis protein [K03406]
  RO07_04990: hypothetical protein [K03406]
  RO07_23135: hypothetical protein [K05874]
  RO07_21530: hypothetical protein [K05874]
  RO07_22190: chemotaxis protein [K05874]
  RO07_08110: hypothetical protein [K05874]
  RO07_08115: hypothetical protein [K03776]
  RO07_09725: peptide ABC transporter substrate-binding protein [K12368]
  RO07_24350: peptide ABC transporter substrate-binding protein [K12368]
  RO07_08125: chemotaxis protein CheA [K03407; EC 2.7.13.3]
  RO07_14110: chemotaxis protein CheA [K03407; EC 2.7.13.3]
  RO07_08120: chemotaxis protein CheW [K03408]
  RO07_08085: two-component system response regulator [K03413]
  RO07_08130: two-component system response regulator [K03413]
  RO07_14130: two-component system response regulator [K03413]
  RO07_08080: protein phosphatase CheZ [K03414]
  RO07_08090: chemotaxis response regulator protein-glutamate methylesterase [K03412; EC 3.1.1.61, 3.5.1.44]
  RO07_08095: chemotaxis protein CheD [K03411; EC 3.5.1.44]
  RO07_08100: chemotaxis protein CheR [K00575; EC 2.1.1.80]
  RO07_07920: flagellar motor switch protein FliG [K02410]
  RO07_13310: flagellar motor switch protein FliG [K02410]
  RO07_14265: hypothetical protein [K02410]
  RO07_07950: flagellar motor switch protein FliM [K02416]
  RO07_14425: hypothetical protein [K02416]
  RO07_13295: hypothetical protein [K02416]
  RO07_07955: flagellar motor switch protein FliN [K02417]
  RO07_13290: flagellar motor switch protein FliN [K02417]
  RO07_14420: hypothetical protein [K02417]
  RO07_08140: flagellar motor stator protein MotA [K02556]
  RO07_13250: flagellar motor stator protein MotA [K02556]
  RO07_14310: hypothetical protein [K02556]
  motB (RO07_08135): flagellar motor protein MotB [K02557]
  RO07_13255: histidine kinase [K02557]
  RO07_14315: hypothetical protein [K02557]
